A KEGG organism pathway
Organism: Marinobacter similis (Prokaryotes > Bacteria > other Gammaproteobacteria > Marinobacter)
Derived from the reference map by orthology, which does not show that the pathway is active here.

[Reaction sequence 1]
(1) Acetyl-CoA <=> Acetyl phosphate. Acetyl-CoA + Orthophosphate <=> CoA + Acetyl phosphate (R00230, EC 2.3.1.8). Catalysed by phosphate acetyltransferase: AU14_03070.
(2) Acetyl phosphate <=> Acetate. ATP + Acetate <=> ADP + Acetyl phosphate (R00315, EC 2.7.2.1). Catalysed by acetate kinase: AU14_03065.

[Further reactions]
  Enzyme N6-(dihydrolipoyl)lysine <=> Enzyme N6-(lipoyl)lysine. Enzyme N6-(dihydrolipoyl)lysine + NAD+ <=> Enzyme N6-(lipoyl)lysine + NADH + H+ (R07618, EC 1.8.1.4). Catalysed by dihydrolipoyl dehydrogenase: AU14_08595.
  Pyruvate <=> Phosphoenolpyruvate. ATP + Pyruvate + H2O <=> AMP + Phosphoenolpyruvate + Orthophosphate (R00199, EC 2.7.9.2). Catalysed by pyruvate, water dikinase: AU14_14690.
  Acetyl phosphate => Acetate. Acetyl phosphate + H2O <=> Acetate + Orthophosphate (R00317, EC 3.6.1.7). Catalysed by acylphosphatase: AU14_02725.
  Acetate <=> Acetyl adenylate. ATP + Acetate <=> Diphosphate + Acetyl adenylate (R00316, EC 6.2.1.1). Catalysed by acetyl-CoA synthetase: AU14_10280.
  Acetyl adenylate <=> Acetyl-CoA. Acetyl adenylate + CoA <=> AMP + Acetyl-CoA (R00236, EC 6.2.1.1). Catalysed by acetyl-CoA synthetase: AU14_10280.
  Acetyl-CoA => Acetoacetyl-CoA. 2 Acetyl-CoA <=> CoA + Acetoacetyl-CoA (R00238, EC 2.3.1.9). Catalysed by acetyl-CoA C-acetyltransferase: AU14_10410, AU14_04605, AU14_12970, AU14_17980.
  Acetyl-CoA => Malonyl-CoA. ATP + Acetyl-CoA + HCO3- <=> ADP + Orthophosphate + Malonyl-CoA (R00742, EC 6.4.1.2). Catalysed by acetyl-CoA carboxylase carboxyl transferase subunit alpha: AU14_17180; acetyl-CoA carboxylase biotin carboxyl carrier protein: AU14_18600.
  Oxaloacetate => Pyruvate. Oxaloacetate + 2 Sodium cation <=> Pyruvate + CO2 + 2 Sodium cation (R12212, EC 7.2.4.2). Catalysed by oxaloacetate decarboxylase (Na+ extruding) subunit alpha: AU14_16875; oxaloacetate decarboxylase (Na+ extruding) subunit gamma: AU14_16880; carboxybiotin decarboxylase: AU14_16870.
  (S)-Malate <=> Fumarate. (S)-Malate <=> Fumarate + H2O (R01082, EC 4.2.1.2). Catalysed by fumarate hydratase, class I: AU14_16615.
  (S)-Malate <=> Oxaloacetate. (S)-Malate + FAD <=> Oxaloacetate + FADH2 (R01257, EC 1.1.5.4). Catalysed by malate dehydrogenase (quinone): AU14_04075.
  Ethanol <=> Acetaldehyde. Ethanol + NADP+ <=> Acetaldehyde + NADPH + H+ (R00746, EC 1.1.1.2). Catalysed by alcohol dehydrogenase (NADP+): AU14_16305.
  (R)-S-Lactoylglutathione => (R)-Lactate. (R)-S-Lactoylglutathione + H2O <=> Glutathione + (R)-Lactate (R01736, EC 3.1.2.6). Catalysed by hydroxyacylglutathione hydrolase: AU14_01570.
  (R)-Lactaldehyde <=> Methylglyoxal. (R)-Lactaldehyde + NAD+ <=> Methylglyoxal + NADH + H+ (R02527, EC 1.1.1.79). Catalysed by glyoxylate/hydroxypyruvate reductase: AU14_16285.
  (R)-S-Lactoylglutathione <=> Methylglyoxal. (R)-S-Lactoylglutathione <=> Glutathione + Methylglyoxal (R02530, EC 4.4.1.5). Catalysed by lactoylglutathione lyase: AU14_16680.

This pathway is Pyruvate metabolism - Marinobacter similis.
KEGG pathway msx00620
Class: Metabolism > Carbohydrate metabolism

[Modules complete in this genome]
  Phosphate acetyltransferase-acetate kinase pathway, acetyl-CoA => acetate (M00579)
